UDP-N-acetylgalactosamine biosynthesis

Organism: Setaria viridis
Source: Plant Reactome R-SVI-1119386; GO: UDP-N-acetylgalactosamine biosynthetic process (GO:0019277)

Inferred computationally, by protein orthology, from the curated rice pathway; names of forms and residue numbers follow that pathway's proteins.

Parent pathway: Secondary metabolism

Steps in order:

1. Glucosamine--fructose-6-phosphate aminotransferase (isomerizing)
Equation: Fru(6)P + L-Gln -> L-Glu + GlcN6P
Location: cytosol
Catalyst: Homologues of glucosamine--fructose-6-phosphate aminotransferase 1 (LOC_OS12G03720.1), L-glutamine:D-fructose-6-phosphate transaminase (isomerizing) activity (EC 2.6.1.16)
Where:
  Fru(6)P = beta-D-fructofuranose 6-phosphate(2-)
  L-Gln = L-glutamine zwitterion
  L-Glu = L-glutamate(1-)
  GlcN6P = alpha-D-glucosamine 6-phosphate(1-)
  Homologues of glucosamine--fructose-6-phosphate aminotransferase 1 (LOC_OS12G03720.1) = any of LOC117863454, LOC117833299
Leads to: step 2

2. Glucosamine-phosphate N-acetyltransferase
Equation: Ac-CoA + GlcN6P -> CoA-SH + AcGlcN6P
Location: cytosol
Catalyst: glucosamine 6-phosphate N-acetyltransferase, glucosamine 6-phosphate N-acetyltransferase activity (EC 2.3.1.4)
Where:
  Ac-CoA = acetyl-CoA(4-)
  CoA-SH = coenzyme A(4-)
  AcGlcN6P = N-acetyl-D-glucosamine 6-phosphate(2-)
  glucosamine 6-phosphate N-acetyltransferase = any of LOC117843050, LOC117835796
Leads to: step 3

3. Phosphoacetylglucosamine mutase
Equation: AcGlcN6P -> AcGlcN1P
Location: cytosol
Catalyst: LOC117856842, phosphoacetylglucosamine mutase activity (EC 5.4.2.3)
Where:
  AcGlcN1P = N-acetyl-alpha-D-glucosamine 1-phosphate(2-)

Participating genes (5): LOC117833299, LOC117835796, LOC117843050, LOC117856842, LOC117863454